Oxylipin biosynthesis in Juglans regia

Class: Lipid metabolism. Proteins placed by automatic annotation (unreviewed entries).

Other members. Genes: LOC108985999 (A0A2I4E3Q6), LOC109001974 (A0A2I4FTS1), LOC109002101 (A0A2I4FUC5), LOC109002102 (A0A2I4FUC7), LOC109006935 (A0A2I4GDE7), LOC109008077 (A0A2I4GI49), LOC109008078 (A0A2I4GI66), LOC109009743 (A0A2I4GPR7), LOC109009742 (A0A2I4GPS0), LOC109010446 (A0A2I4GSF7), LOC109011523 (A0A2I4GWP7), LOC109013393 (A0A2I4H4D8), LOC109021360 (A0A2I4HTQ5), LOC109019660 (A0A6P9E844), LOC109019281 (A0A6P9EFX4)
